A KEGG organism pathway
Organism: Effusibacillus dendaii (Prokaryotes > Bacteria > Bacilli > Effusibacillus)
The steps and any description are KEGG's general ones. This genome's genes are matched to them by orthology.

[Reactions]
- 3-Oxo-OPC8-CoA => OPC6-CoA. OPC6-CoA + Acetyl-CoA <=> CoA + 3-Oxo-OPC8-CoA (R07891, EC 2.3.1.16). Catalysed by acetyl-CoA acyltransferase: skT53_15800.
- 3-Oxo-OPC6-CoA => OPC4-CoA. OPC4-CoA + Acetyl-CoA <=> CoA + 3-Oxo-OPC6-CoA (R07895, EC 2.3.1.16). Catalysed by acetyl-CoA acyltransferase: skT53_15800.
- 3-Oxo-OPC4-CoA => (+)-7-Isojasmonic acid CoA. (+)-7-Isojasmonic acid CoA + Acetyl-CoA <=> CoA + 3-Oxo-OPC4-CoA (R07899, EC 2.3.1.16). Catalysed by acetyl-CoA acyltransferase: skT53_15800.

Name of this pathway: alpha-Linolenic acid metabolism - Effusibacillus dendaii
KEGG pathway eff00592
Class: Metabolism > Lipid metabolism
